A KEGG organism pathway
Organism: Ectopseudomonas chengduensis (Prokaryotes > Bacteria > other Gammaproteobacteria > Ectopseudomonas)
Derived from the reference map by orthology, which does not show that the pathway is active here.

Reactions:
* UDP-N-acetyl-alpha-D-glucosamine => UDP-N-acetyl-3-(1-carboxyvinyl)-D-glucosamine. Phosphoenolpyruvate + UDP-N-acetyl-alpha-D-glucosamine <=> UDP-N-acetyl-3-(1-carboxyvinyl)-D-glucosamine + Orthophosphate (R00660, EC 2.5.1.7). Catalysed by UDP-N-acetylglucosamine 1-carboxyvinyltransferase: murA (QYM18_12235).
* UDP-N-acetyl-3-(1-carboxyvinyl)-D-glucosamine => UDP-N-acetylmuramate. UDP-N-acetylmuramate + NAD+ <=> UDP-N-acetyl-3-(1-carboxyvinyl)-D-glucosamine + NADH + H+ (R03191, EC 1.3.1.98). Catalysed by UDP-N-acetylmuramate dehydrogenase: murB (QYM18_15885).
* UDP-N-acetylmuramate => UDP-N-acetylmuramoyl-L-alanine. ATP + UDP-N-acetylmuramate + L-Alanine <=> ADP + Orthophosphate + UDP-N-acetylmuramoyl-L-alanine (R03193, EC 6.3.2.8). Catalysed by UDP-N-acetylmuramate--alanine ligase: murC (QYM18_12455).
* UDP-N-acetylmuramoyl-L-alanine => UDP-N-acetylmuramoyl-L-alanyl-D-glutamate. ATP + UDP-N-acetylmuramoyl-L-alanine + D-Glutamate <=> ADP + Orthophosphate + UDP-N-acetylmuramoyl-L-alanyl-D-glutamate (R02783, EC 6.3.2.9). Catalysed by UDP-N-acetylmuramoylalanine--D-glutamate ligase: murD (QYM18_12440).
* UDP-N-acetylmuramoyl-L-alanyl-gamma-D-glutamyl-L-lysine + D-Alanyl-D-alanine => UDPMurNAc(oyl-L-Ala-D-gamma-Glu-L-Lys-D-Ala-D-Ala). ATP + UDP-N-acetylmuramoyl-L-alanyl-gamma-D-glutamyl-L-lysine + D-Alanyl-D-alanine <=> ADP + Orthophosphate + UDPMurNAc(oyl-L-Ala-D-gamma-Glu-L-Lys-D-Ala-D-Ala) (R04573, EC 6.3.2.10). Catalysed by UDP-N-acetylmuramoyl-tripeptide--D-alanyl-D-alanine ligase: murF (QYM18_12430).
* UDPMurNAc(oyl-L-Ala-D-gamma-Glu-L-Lys-D-Ala-D-Ala) + di-trans,poly-cis-Undecaprenyl phosphate => MurAc(oyl-L-Ala-D-gamma-Glu-L-Lys-D-Ala-D-Ala)-diphospho-undecaprenol. UDPMurNAc(oyl-L-Ala-D-gamma-Glu-L-Lys-D-Ala-D-Ala) + di-trans,poly-cis-Undecaprenyl phosphate <=> UMP + MurAc(oyl-L-Ala-D-gamma-Glu-L-Lys-D-Ala-D-Ala)-diphospho-undecaprenol (R05629, EC 2.7.8.13). Catalysed by phospho-N-acetylmuramoyl-pentapeptide-transferase: mraY (QYM18_12435).
* MurAc(oyl-L-Ala-D-gamma-Glu-L-Lys-D-Ala-D-Ala)-diphospho-undecaprenol => Undecaprenyl-diphospho-N-acetylmuramoyl-(N-acetylglucosamine)-L-alanyl-gamma-D-glutamyl-L-lysyl-D-alanyl-D-alanine. MurAc(oyl-L-Ala-D-gamma-Glu-L-Lys-D-Ala-D-Ala)-diphospho-undecaprenol + UDP-N-acetyl-alpha-D-glucosamine <=> Undecaprenyl-diphospho-N-acetylmuramoyl-(N-acetylglucosamine)-L-alanyl-gamma-D-glutamyl-L-lysyl-D-alanyl-D-alanine + UDP (R05662, EC 2.4.1.227). Catalysed by UDP-N-acetylglucosamine--N-acetylmuramyl-(pentapeptide) pyrophosphoryl-undecaprenol N-acetylglucosamine transferase: murG (QYM18_12450).
* UDP-N-acetylmuramoyl-L-alanyl-D-glutamate => UDP-N-acetylmuramoyl-L-alanyl-gamma-D-glutamyl-meso-2,6-diaminopimelate. ATP + UDP-N-acetylmuramoyl-L-alanyl-D-glutamate + meso-2,6-Diaminoheptanedioate <=> ADP + Orthophosphate + UDP-N-acetylmuramoyl-L-alanyl-gamma-D-glutamyl-meso-2,6-diaminopimelate (R02788, EC 6.3.2.13). Catalysed by UDP-N-acetylmuramoyl-L-alanyl-D-glutamate--2,6-diaminopimelate ligase: QYM18_12425.
* UDP-N-acetylmuramoyl-L-alanyl-gamma-D-glutamyl-meso-2,6-diaminopimelate + D-Alanyl-D-alanine => UDP-N-acetylmuramoyl-L-alanyl-D-glutamyl-6-carboxy-L-lysyl-D-alanyl-D-alanine. ATP + UDP-N-acetylmuramoyl-L-alanyl-gamma-D-glutamyl-meso-2,6-diaminopimelate + D-Alanyl-D-alanine <=> ADP + Orthophosphate + UDP-N-acetylmuramoyl-L-alanyl-D-glutamyl-6-carboxy-L-lysyl-D-alanyl-D-alanine (R04617, EC 6.3.2.10). Catalysed by UDP-N-acetylmuramoyl-tripeptide--D-alanyl-D-alanine ligase: murF.
* UDP-N-acetylmuramoyl-L-alanyl-D-glutamyl-6-carboxy-L-lysyl-D-alanyl-D-alanine + di-trans,poly-cis-Undecaprenyl phosphate => Undecaprenyl-diphospho-N-acetylmuramoyl-L-alanyl-D-glutamyl-meso-2,6-diaminopimeloyl-D-alanyl-D-alanine. UDP-N-acetylmuramoyl-L-alanyl-D-glutamyl-6-carboxy-L-lysyl-D-alanyl-D-alanine + di-trans,poly-cis-Undecaprenyl phosphate <=> UMP + Undecaprenyl-diphospho-N-acetylmuramoyl-L-alanyl-D-glutamyl-meso-2,6-diaminopimeloyl-D-alanyl-D-alanine (R05630, EC 2.7.8.13). Catalysed by phospho-N-acetylmuramoyl-pentapeptide-transferase: mraY.
* Undecaprenyl-diphospho-N-acetylmuramoyl-L-alanyl-D-glutamyl-meso-2,6-diaminopimeloyl-D-alanyl-D-alanine => Undecaprenyl-diphospho-N-acetylmuramoyl-(N-acetylglucosamine)-L-alanyl-D-glutamyl-meso-2,6-diaminopimeloyl-D-alanyl-D-alanine. Undecaprenyl-diphospho-N-acetylmuramoyl-L-alanyl-D-glutamyl-meso-2,6-diaminopimeloyl-D-alanyl-D-alanine + UDP-N-acetyl-alpha-D-glucosamine <=> Undecaprenyl-diphospho-N-acetylmuramoyl-(N-acetylglucosamine)-L-alanyl-D-glutamyl-meso-2,6-diaminopimeloyl-D-alanyl-D-alanine + UDP (R05032, EC 2.4.1.227). Catalysed by UDP-N-acetylglucosamine--N-acetylmuramyl-(pentapeptide) pyrophosphoryl-undecaprenol N-acetylglucosamine transferase: murG.
* UDP-N-acetyl-3-(1-carboxyvinyl)-D-glucosamine => UDP-N-acetylmuramate. UDP-N-acetylmuramate + NADP+ <=> UDP-N-acetyl-3-(1-carboxyvinyl)-D-glucosamine + NADPH + H+ (R03192, EC 1.3.1.98). Catalysed by UDP-N-acetylmuramate dehydrogenase: murB.
* D-Alanine <=> D-Alanyl-D-alanine. ATP + 2 D-Alanine <=> ADP + Orthophosphate + D-Alanyl-D-alanine (R01150, EC 6.3.2.4). Catalysed by D-alanine-D-alanine ligase: QYM18_12460.
* trans,trans-Farnesyl diphosphate => di-trans,poly-cis-Undecaprenyl diphosphate. trans,trans-Farnesyl diphosphate + 8 Isopentenyl diphosphate <=> di-trans,poly-cis-Undecaprenyl diphosphate + 8 Diphosphate (R06447, EC 2.5.1.31). Catalysed by undecaprenyl diphosphate synthase: uppS (QYM18_23855).
* di-trans,poly-cis-Undecaprenyl diphosphate => di-trans,poly-cis-Undecaprenyl phosphate. di-trans,poly-cis-Undecaprenyl diphosphate + H2O <=> di-trans,poly-cis-Undecaprenyl phosphate + Orthophosphate (R05627, EC 3.6.1.27). Catalysed by undecaprenyl-diphosphatase: QYM18_19695.

Other genes on the map:
* mtgA (QYM18_05410): monofunctional biosynthetic peptidoglycan transglycosylase [K03814; EC 2.4.99.28]
* QYM18_10335: penicillin-binding protein 1A [K05366; EC 2.4.99.28, 3.4.16.4]
* mrcB (QYM18_02385): penicillin-binding protein 1B [K05365; EC 2.4.99.28, 3.4.16.4]
* pbpC (QYM18_11400): peptidoglycan glycosyltransferase PbpC [K05367; EC 2.4.99.28]
* mrdA (QYM18_03625): penicillin-binding protein 2 [K05515; EC 3.4.16.4]
* QYM18_12420: penicillin-binding protein 2 [K03587; EC 3.4.16.4]
* QYM18_03605: D-alanyl-D-alanine carboxypeptidase family protein [K07258; EC 3.4.16.4]
* dacB (QYM18_23650): D-alanyl-D-alanine carboxypeptidase/D-alanyl-D-alanine-endopeptidase [K07259; EC 3.4.16.4, 3.4.21.-]

Name of this pathway: Peptidoglycan biosynthesis - Ectopseudomonas chengduensis
KEGG pathway pche00550
Class: Metabolism > Glycan biosynthesis and metabolism

Peptidoglycan is a macromolecule made of long aminosugar strands cross-linked by short peptides. It forms the cell wall in bacteria surrounding the cytoplasmic membrane. The glycan strands are typically comprised of repeating N-acetylglucosamine (GlcNAc) and N-acetylmuramic acid (MurNAc) disaccharides. Each MurNAc is linked to a peptide of three to five amino acid residues. Disaccharide subunits are first assembled on the cytoplasmic side of the bacterial membrane on a polyisoprenoid anchor (lipid I and II). Polymerization of disaccharide subunits by transglycosylases and cross-linking of glycan strands by transpeptidases occur on the other side of the membrane. Bacterial cell wall biosynthesis inhibitors form a major class of antibiotics.
